MapMan bin: Protein modification > phosphorylation > protein serine/threonine phosphatase superfamily > PPP Fe-Zn-dependent phosphatase families > PP5-class phosphatase
Species: Petunia axillaris
Database: MapMan bin assignment (PLAZA 5.0)
Identifier: 18.4.25.1.4
Parent bin: Protein modification > phosphorylation > protein serine/threonine phosphatase superfamily > PPP Fe-Zn-dependent phosphatase families

Genes assigned to this bin (1):
- Peaxi162Scf00154g00714
